A KEGG organism pathway
Organism: Mycobacterium saskatchewanense (Prokaryotes > Bacteria > Actinomycetota > Mycobacterium)
Derived from the reference map by orthology, which does not show that the pathway is active here.

## Reaction sequence 1
Step 1: Pyruvate + Thiamin diphosphate => 2-(alpha-Hydroxyethyl)thiamine diphosphate. Pyruvate + Thiamin diphosphate <=> 2-(alpha-Hydroxyethyl)thiamine diphosphate + CO2 (R00014, EC 1.2.4.1). Catalysed by pyruvate dehydrogenase E1 component subunit alpha: pdhA (MSAS_49770); pyruvate dehydrogenase E1 component subunit beta: MSAS_49760; pyruvate dehydrogenase E1 component: aceE (MSAS_12150), MSAS_17160, MSAS_43510.
Step 2: 2-(alpha-Hydroxyethyl)thiamine diphosphate + Enzyme N6-(lipoyl)lysine <=> [Dihydrolipoyllysine-residue acetyltransferase] S-acetyldihydrolipoyllysine + Thiamin diphosphate (R03270, EC 1.2.4.1). Catalysed by pyruvate dehydrogenase E1 component subunit alpha: pdhA; pyruvate dehydrogenase E1 component subunit beta: MSAS_49760; pyruvate dehydrogenase E1 component: aceE, MSAS_17160, MSAS_43510.
Step 3: [Dihydrolipoyllysine-residue acetyltransferase] S-acetyldihydrolipoyllysine <=> Acetyl-CoA + Enzyme N6-(dihydrolipoyl)lysine. Acetyl-CoA + Enzyme N6-(dihydrolipoyl)lysine <=> CoA + [Dihydrolipoyllysine-residue acetyltransferase] S-acetyldihydrolipoyllysine (R02569, EC 2.3.1.12). Catalysed by pyruvate dehydrogenase E2 component (dihydrolipoyllysine-residue acetyltransferase): MSAS_49750, sucB (MSAS_11670).
* Alternative to steps 1-3: Pyruvate => Acetyl-CoA. Pyruvate + CoA + NAD+ <=> Acetyl-CoA + CO2 + NADH + H+ (R00209, EC 1.2.1.104). Catalysed by pyruvate dehydrogenase E1 component subunit alpha: pdhA; pyruvate dehydrogenase E1 component subunit beta: MSAS_49760; pyruvate dehydrogenase E1 component: aceE, MSAS_17160, MSAS_43510; dihydrolipoyl dehydrogenase: lpdC (MSAS_41860); pyruvate dehydrogenase E2 component (dihydrolipoyllysine-residue acetyltransferase): MSAS_49750, sucB. Alternatively: 2 Reduced ferredoxin + Acetyl-CoA + CO2 + 2 H+ <=> 2 Oxidized ferredoxin + Pyruvate + CoA (R01196, EC 1.2.7.11). Catalysed by 2-oxoglutarate/2-oxoacid ferredoxin oxidoreductase subunit alpha: MSAS_16660; 2-oxoglutarate/2-oxoacid ferredoxin oxidoreductase subunit beta: korB (MSAS_16650).
Step 4: Enzyme N6-(dihydrolipoyl)lysine <=> Enzyme N6-(lipoyl)lysine. Enzyme N6-(dihydrolipoyl)lysine + NAD+ <=> Enzyme N6-(lipoyl)lysine + NADH + H+ (R07618, EC 1.8.1.4). Catalysed by dihydrolipoyl dehydrogenase: lpdC.

## Reaction sequence 2
Step 1: Acetyl-CoA <=> Acetyl phosphate. Acetyl-CoA + Orthophosphate <=> CoA + Acetyl phosphate (R00230, EC 2.3.1.8). Catalysed by phosphate acetyltransferase: pta (MSAS_40230).
Step 2: Acetyl phosphate <=> Acetate. ATP + Acetate <=> ADP + Acetyl phosphate (R00315, EC 2.7.2.1). Catalysed by acetate kinase: ackA (MSAS_40220).

## Reaction sequence 3
Step 1: Phosphoenolpyruvate + CO2 => Oxaloacetate. Orthophosphate + Oxaloacetate <=> H2O + Phosphoenolpyruvate + CO2 (R00345, EC 4.1.1.31). Catalysed by phosphoenolpyruvate carboxylase: ppc (MSAS_02110).
Step 2: Oxaloacetate <=> (S)-Malate. (S)-Malate + NAD+ <=> Oxaloacetate + NADH + H+ (R00342, EC 1.1.1.37). Catalysed by malate dehydrogenase: mdh (MSAS_20490).

## Further reactions
* Pyruvate <=> Phosphoenolpyruvate. ATP + Pyruvate + Orthophosphate <=> AMP + Phosphoenolpyruvate + Diphosphate (R00206, EC 2.7.9.1). Catalysed by pyruvate, orthophosphate dikinase: ppdK (MSAS_21830).
* Pyruvate <=> Phosphoenolpyruvate. ATP + Pyruvate + H2O <=> AMP + Phosphoenolpyruvate + Orthophosphate (R00199, EC 2.7.9.2). Catalysed by pyruvate, water dikinase: ppsA (MSAS_49980).
* Phosphoenolpyruvate => Pyruvate. ATP + Pyruvate <=> ADP + Phosphoenolpyruvate (R00200, EC 2.7.1.40). Catalysed by pyruvate kinase: MSAS_54970, pykA (MSAS_03940), MSAS_46320.
* Pyruvate => Acetyl phosphate. Pyruvate + Orthophosphate + Oxygen <=> Acetyl phosphate + Hydrogen peroxide + CO2 (R00207, EC 1.2.3.3). Catalysed by pyruvate oxidase: MSAS_37530.
* Acetyl phosphate => Acetate. Acetyl phosphate + H2O <=> Acetate + Orthophosphate (R00317, EC 3.6.1.7). Catalysed by acylphosphatase: acyP (MSAS_53660).
* Acetate <=> Acetyl adenylate. ATP + Acetate <=> Diphosphate + Acetyl adenylate (R00316, EC 6.2.1.1). Catalysed by acetyl-CoA synthetase: acsA_2 (MSAS_49780), acsA_1 (MSAS_30230).
* Acetyl adenylate <=> Acetyl-CoA. Acetyl adenylate + CoA <=> AMP + Acetyl-CoA (R00236, EC 6.2.1.1). Catalysed by acetyl-CoA synthetase: acsA_2, acsA_1.
* Acetyl-CoA => Acetoacetyl-CoA. 2 Acetyl-CoA <=> CoA + Acetoacetyl-CoA (R00238, EC 2.3.1.9). Catalysed by acetyl-CoA C-acetyltransferase: MSAS_07400, MSAS_15540, MSAS_15730, MSAS_15750, MSAS_19050, fadA4 (MSAS_19360), fadA3 (MSAS_22520), MSAS_24380, MSAS_25030, fadA_1 (MSAS_25580), ltp3 (MSAS_28650), fadA5 (MSAS_28880), fadA6 (MSAS_28990), fadA2 (MSAS_38330), MSAS_43380, MSAS_43470.
* Acetyl-CoA => (S)-Malate. (S)-Malate + CoA <=> Acetyl-CoA + H2O + Glyoxylate (R00472, EC 2.3.3.9). Catalysed by malate synthase: glcB (MSAS_07100).
* (S)-Malate <=> Pyruvate. (S)-Malate + NAD+ <=> Pyruvate + CO2 + NADH + H+ (R00214, EC 1.1.1.38). Catalysed by malate dehydrogenase (oxaloacetate-decarboxylating): mez (MSAS_14990), MSAS_20480.
* Pyruvate => Oxaloacetate. ATP + Pyruvate + HCO3- <=> ADP + Orthophosphate + Oxaloacetate (R00344, EC 6.4.1.1). Catalysed by pyruvate carboxylase: MSAS_21760.
* Pyruvate => Acetate. Pyruvate + Ubiquinone + H2O <=> Acetate + Ubiquinol + CO2 (R03145, EC 1.2.5.1). Catalysed by pyruvate dehydrogenase (quinone): poxB (MSAS_50140).
* Acetyl-CoA => Malonyl-CoA. ATP + Acetyl-CoA + HCO3- <=> ADP + Orthophosphate + Malonyl-CoA (R00742, EC 6.4.1.2). Catalysed by acetyl-CoA/propionyl-CoA/long-chain acyl-CoA carboxylase, biotin carboxylase, biotin carboxyl carrier protein: accA3 (MSAS_47750); acetyl-CoA/propionyl-CoA carboxylase carboxyl transferase subunit: accD6 (MSAS_12220).
* Acetyl-CoA => alpha-Isopropylmalate. alpha-Isopropylmalate + CoA <=> Acetyl-CoA + 3-Methyl-2-oxobutanoic acid + H2O (R01213, EC 2.3.3.13). Catalysed by 2-isopropylmalate synthase: leuA (MSAS_31180).
* Phosphoenolpyruvate => Pyruvate. Nucleoside triphosphate + Pyruvate <=> NDP + Phosphoenolpyruvate (R02320, EC 2.7.1.40). Catalysed by pyruvate kinase: MSAS_54970, pykA, MSAS_46320.
* Oxaloacetate <=> Phosphoenolpyruvate. GTP + Oxaloacetate <=> GDP + Phosphoenolpyruvate + CO2 (R00431, EC 4.1.1.32). Catalysed by phosphoenolpyruvate carboxykinase (GTP): pckG (MSAS_37770).
* Oxaloacetate <=> Phosphoenolpyruvate. ITP + Oxaloacetate <=> IDP + Phosphoenolpyruvate + CO2 (R00726, EC 4.1.1.32). Catalysed by phosphoenolpyruvate carboxykinase (GTP): pckG.
* (S)-Malate <=> Fumarate. (S)-Malate <=> Fumarate + H2O (R01082, EC 4.2.1.2). Catalysed by fumarate hydratase, class II: fumC (MSAS_22290).
* (S)-Malate <=> Oxaloacetate. (S)-Malate + FAD <=> Oxaloacetate + FADH2 (R01257, EC 1.1.5.4). Catalysed by malate dehydrogenase (quinone): mqo (MSAS_54610).
* (S)-Lactate => Pyruvate. (S)-Lactate + 2 Ferricytochrome c <=> Pyruvate + 2 Ferrocytochrome c + 2 H+ (R00196, EC 1.1.2.3). Catalysed by L-lactate dehydrogenase (cytochrome): lldD2 (MSAS_07460).
* (S)-Lactate => Acetate. (S)-Lactate + Oxygen <=> Acetate + CO2 + H2O (R00319, EC 1.13.12.4). Catalysed by lactate 2-monooxygenase: MSAS_53980.
* Ethanol <=> Acetaldehyde. Ethanol + NADP+ <=> Acetaldehyde + NADPH + H+ (R00746, EC 1.1.1.2). Catalysed by alcohol dehydrogenase (NADP+): adhC_2 (MSAS_52570), adhC_1 (MSAS_13960).
* Acetaldehyde <=> Acetyl-CoA. Acetaldehyde + CoA + NAD+ <=> Acetyl-CoA + NADH + H+ (R00228, EC 1.2.1.10). Catalysed by acetaldehyde dehydrogenase: mhpF_1 (MSAS_13460), mhpF_2 (MSAS_28760), MSAS_43770.
* Acetaldehyde <=> Acetate. Acetaldehyde + NAD+ + H2O <=> Acetate + NADH + H+ (R00710, EC 1.2.1.3). Catalysed by aldehyde dehydrogenase (NAD+): MSAS_51610, MSAS_56010, MSAS_15580, MSAS_17620, MSAS_18120, aldA_1 (MSAS_20880), aldA_2 (MSAS_21520), MSAS_25960, aldA_3 (MSAS_27640), MSAS_36790, MSAS_38010, MSAS_46230.
* Acetaldehyde <=> Acetate. Acetaldehyde + NADP+ + H2O <=> Acetate + NADPH + H+ (R00711, EC 1.2.1.-). Catalysed by aldehyde dehydrogenase: MSAS_41820.
* Ethanol <=> Acetaldehyde. Ethanol + NAD+ <=> Acetaldehyde + NADH + H+ (R00754, EC 1.1.1.1). Catalysed by S-(hydroxymethyl)glutathione dehydrogenase / alcohol dehydrogenase: adhB (MSAS_27710); alcohol dehydrogenase, propanol-preferring: adhA (MSAS_07320).
* (R)-S-Lactoylglutathione => (R)-Lactate. (R)-S-Lactoylglutathione + H2O <=> Glutathione + (R)-Lactate (R01736, EC 3.1.2.6). Catalysed by hydroxyacylglutathione hydrolase: MSAS_00840.
* (R)-S-Lactoylglutathione <=> Methylglyoxal. (R)-S-Lactoylglutathione <=> Glutathione + Methylglyoxal (R02530, EC 4.4.1.5). Catalysed by lactoylglutathione lyase: MSAS_12600, MSAS_18490.

## Compounds on the reference map, across all species
Pyruvate; Acetyl-CoA; Acetate; Oxaloacetate; Succinate; Formate; Thiamin diphosphate; Phosphoenolpyruvate; Malonyl-CoA; Acetaldehyde; Fumarate; (S)-Malate; (S)-Lactate; Acetyl phosphate; (R)-Lactate; Acetoacetyl-CoA; (S)-Lactaldehyde; Ethanol; Methylglyoxal; (R)-Lactaldehyde; (R)-2-Hydroxybutane-1,2,4-tricarboxylate; (R)-2-Ethylmalate; alpha-Isopropylmalate; Acetylenedicarboxylate; (R)-S-Lactoylglutathione; 2-Hydroxyethylenedicarboxylate; 2-(alpha-Hydroxyethyl)thiamine diphosphate; Acetyl adenylate; 2-Propylmalate; Enzyme N6-(lipoyl)lysine; Enzyme N6-(dihydrolipoyl)lysine; [Dihydrolipoyllysine-residue acetyltransferase] S-acetyldihydrolipoyllysine

This pathway is Pyruvate metabolism - Mycobacterium saskatchewanense.
KEGG pathway msak00620
Class: Metabolism > Carbohydrate metabolism

## Modules complete in this genome
* Phosphate acetyltransferase-acetate kinase pathway, acetyl-CoA => acetate (M00579)
* CAM (Crassulacean acid metabolism), dark (M00168)
* Pyruvate oxidation, pyruvate => acetyl-CoA (M00307)

## Related pathways
* Glycolysis / Gluconeogenesis; Citrate cycle (TCA cycle); Fatty acid biosynthesis; Alanine, aspartate and glutamate metabolism; Glycine, serine and threonine metabolism; Valine, leucine and isoleucine biosynthesis; Lysine biosynthesis; Glyoxylate and dicarboxylate metabolism; Propanoate metabolism; Butanoate metabolism; Nicotinate and nicotinamide metabolism; Biosynthesis of enediyne antibiotics
